# Carbon fixation pathways in prokaryotes - Streptomyces rectiverticillatus
KEGG pathway srk00720
Organism: Streptomyces rectiverticillatus (Prokaryotes > Bacteria > Actinomycetota > Streptomyces)
Genes are placed on KEGG's reference pathway by orthology. The organism may not use every step.
Class: Metabolism > Energy metabolism

Carbon fixation is an important pathway for autotrophs living in various environments. Plants and cyanobacteria fix CO2 as organic compounds using solar energy mainly by the reductive pentose phosphate cycle (also called Calvin cycle, Calvin-Benson cycle, or Calvin-Benson-Bassham cycle). There are, at least, five additional carbon fixation pathways known to exist in autotrophic bacteria and archaea, which differ in reducing compounds, energy source, and oxygen sensitivity of enzymes. (i) The reductive citric acid cycle (Arnon-Buchanan cycle) is found in microaerophiles and anaerobes, such as green sulfur bacteria. In one complete turn of this cycle, four molecules of CO2 are fixed by the enzymes that are sensitive to oxygen, resulting in the production of one molecule of oxaloacetate, which is itself an intermediate of the cycle. (ii) The reductive acetyl-CoA pathway (Wood-Ljungdahl pathway) is found in strictly anaerobic bacteria and archaea (Proteobacteria, Planctomycetes, Spirochaetes, and Euryarchaeota), some of which are methane-forming. A bifunctional enzyme, carbon monoxide dehydrogenase/acetyl-CoA synthase, catalyzes the reactions from CO2 to CO and from CO2 to a methyl group, and then to generate acetyl-CoA. (iii) The 3-hydroxypropionate bicycle is found in some green non-sulphur bacteria of the family Chloroflexaceae. In one complete turn of this bicycle, three molecules of bicarbonate are converted into one molecule of pyruvate. In addition, this bicycle provides the secondary benefit of useful intermediates for biosynthesis: acetyl-CoA, glyoxylate, and succinyl-CoA. (iv) The hydroxypropionate-hydroxybutyrate cycle is found in aerobic Crenarchaeota, Acidianus, Metallosphaera, and Sulfolobales. Some of the intermediates and the carboxylation reactions are the same as in the 3-hydroxypropionate bicycle. One complete turn of this cycle generates two molecules of acetyl-CoA, one of which is reutilized in the the cycle and the other is removed for cell material biosynthesis. (v) The dicarboxylate-hydroxybutyrate cycle was named after its intermediates: succinate (a kind of dicarboxylate) and hydroxybutyrate. This cycle has been found only in Ignicoccus hospitals, a strictly anaerobic hyperthermophilic archaea. Recent genome study suggests that this cycle may exist in Desulfurococcales (to which Ignicoccus belongs) and Thermoproteales (a taxon close to the origin of archaea). The first half of the cycle, from acetyl-CoA to succinate-CoA, corresponds to the reductive citric acid cycle and the latter half of the cycle, from succinate-CoA to two molecules of acetyl-CoA, corresponds to the hydroxypropionate-hydroxybutyrate cycle.

Phosphate acetyltransferase-acetate kinase pathway, acetyl-CoA => acetate (module M00579, complete in this genome)
(1) Acetyl-CoA <=> Acetyl phosphate. Acetyl-CoA + Orthophosphate <=> CoA + Acetyl phosphate (R00230, EC 2.3.1.8). Catalysed by phosphate acetyltransferase: FGW37_22840.
(2) Acetyl phosphate <=> Acetate. ATP + Acetate <=> ADP + Acetyl phosphate (R00315, EC 2.7.2.1). Catalysed by acetate kinase: FGW37_22835.

Reductive citrate cycle (Arnon-Buchanan cycle) (module M00173, partly present)
(1) Acetyl-CoA => Pyruvate. 2 Reduced ferredoxin + Acetyl-CoA + CO2 + 2 H+ <=> 2 Oxidized ferredoxin + Pyruvate + CoA (R01196, EC 1.2.7.11). Catalysed by 2-oxoglutarate/2-oxoacid ferredoxin oxidoreductase subunit alpha: FGW37_14495; 2-oxoglutarate/2-oxoacid ferredoxin oxidoreductase subunit beta: FGW37_14500.
(2) Pyruvate => Phosphoenolpyruvate. ATP + Pyruvate + Orthophosphate <=> AMP + Phosphoenolpyruvate + Diphosphate (R00206, EC 2.7.9.1). Catalysed by pyruvate, orthophosphate dikinase: FGW37_01340, FGW37_10445.
(3) Phosphoenolpyruvate => Oxaloacetate. Orthophosphate + Oxaloacetate <=> H2O + Phosphoenolpyruvate + CO2 (R00345, EC 4.1.1.31). Catalysed by phosphoenolpyruvate carboxylase: FGW37_13090.
(4) Oxaloacetate => (S)-Malate. (S)-Malate + NAD+ <=> Oxaloacetate + NADH + H+ (R00342, EC 1.1.1.37). Catalysed by malate dehydrogenase: FGW37_20090.
(5) (S)-Malate <=> Fumarate. (S)-Malate <=> Fumarate + H2O (R01082, EC 4.2.1.2). Catalysed by fumarate hydratase, class I: FGW37_21085; fumarate hydratase, class II: FGW37_21075.
(6) Fumarate <=> Succinate. Quinone + Succinate <=> Hydroquinone + Fumarate (R02164, EC 1.3.5.1). Catalysed by succinate dehydrogenase flavoprotein subunit: FGW37_11425, FGW37_20220, FGW37_21220; succinate dehydrogenase iron-sulfur subunit: FGW37_11430, FGW37_20215, FGW37_21225; succinate dehydrogenase cytochrome b subunit: FGW37_11420, sdhC (FGW37_20230); succinate dehydrogenase membrane anchor subunit: FGW37_20225.
(7) Succinate => Succinyl-CoA. ATP + Succinate + CoA <=> ADP + Orthophosphate + Succinyl-CoA (R00405, EC 6.2.1.5). Catalysed by succinyl-CoA synthetase alpha subunit: sucD (FGW37_20035); succinyl-CoA synthetase beta subunit: sucC (FGW37_20030).
(8) Succinyl-CoA => 2-Oxoglutarate. 2 Reduced ferredoxin + Succinyl-CoA + CO2 + 2 H+ <=> 2 Oxidized ferredoxin + 2-Oxoglutarate + CoA (R01197, EC 1.2.7.11, 1.2.7.3). Catalysed by 2-oxoglutarate/2-oxoacid ferredoxin oxidoreductase subunit alpha: FGW37_14495; 2-oxoglutarate/2-oxoacid ferredoxin oxidoreductase subunit beta: FGW37_14500.
(9) 2-Oxoglutarate => Isocitrate. Isocitrate + NADP+ <=> 2-Oxoglutarate + CO2 + NADPH + H+ (R00267, EC 1.1.1.42). Catalysed by isocitrate dehydrogenase: FGW37_06425, FGW37_20080.
(10) Isocitrate => cis-Aconitate. Isocitrate <=> cis-Aconitate + H2O (R01900, EC 4.2.1.3). Catalysed by aconitate hydratase A / 2-methylisocitrate dehydratase: acnA (FGW37_03180), acnA (FGW37_25125).
(11) cis-Aconitate => Citrate. Citrate <=> cis-Aconitate + H2O (R01325, EC 4.2.1.3). Catalysed by aconitate hydratase A / 2-methylisocitrate dehydratase: acnA.
(12) Citrate => (3S)-Citryl-CoA. Reaction R01322. No gene is listed for this step.
(13) (3S)-Citryl-CoA => Oxaloacetate + Acetyl-CoA. Reaction R00354. No gene is listed for this step.

Further reactions
(S)-Methylmalonyl-CoA => (R)-Methylmalonyl-CoA. (R)-Methylmalonyl-CoA <=> (S)-Methylmalonyl-CoA (R02765, EC 5.1.99.1). Catalysed by methylmalonyl-CoA/ethylmalonyl-CoA epimerase: mce (FGW37_22710).
(R)-Methylmalonyl-CoA <=> Succinyl-CoA (R00833, EC 5.4.99.2). Catalysed by methylmalonyl-CoA mutase: scpA (FGW37_04520), mutA (FGW37_04525); methylmalonyl-CoA mutase, N-terminal domain: FGW37_20265.
Acetoacetyl-CoA => Acetyl-CoA. 2 Acetyl-CoA <=> CoA + Acetoacetyl-CoA (R00238, EC 2.3.1.9). Catalysed by acetyl-CoA C-acetyltransferase: FGW37_03515, FGW37_12850, FGW37_22715, FGW37_26955.
10-Formyltetrahydrofolate => 5,10-Methenyltetrahydrofolate. 5,10-Methenyltetrahydrofolate + H2O <=> 10-Formyltetrahydrofolate + H+ (R01655, EC 3.5.4.9). Catalysed by methylenetetrahydrofolate dehydrogenase (NADP+) / methenyltetrahydrofolate cyclohydrolase: FGW37_20070.
5,10-Methenyltetrahydrofolate => 5,10-Methylenetetrahydrofolate. 5,10-Methylenetetrahydrofolate + NADP+ <=> 5,10-Methenyltetrahydrofolate + NADPH (R01220, EC 1.5.1.5). Catalysed by methylenetetrahydrofolate dehydrogenase (NADP+) / methenyltetrahydrofolate cyclohydrolase: FGW37_20070.
5,10-Methylenetetrahydrofolate => 5-Methyltetrahydrofolate. 5-Methyltetrahydrofolate + NAD+ <=> 5,10-Methylenetetrahydrofolate + NADH + H+ (R07168, EC 1.5.1.54). Catalysed by methylenetetrahydrofolate reductase (NADH): metF (FGW37_08840), metF (FGW37_16190).
Acetate => Acetyl-CoA. ATP + Acetate + CoA <=> AMP + Diphosphate + Acetyl-CoA (R00235, EC 6.2.1.1). Catalysed by acetyl-CoA synthetase: acs (FGW37_17940), FGW37_25845.

Compounds on the reference map, across all species
CO2; Pyruvate; Acetyl-CoA; 2-Oxoglutarate; Acetate; Oxaloacetate; Succinate; Glyoxylate; Formate; Phosphoenolpyruvate; Malonyl-CoA; Succinyl-CoA; Propanoyl-CoA; Tetrahydrofolate; Fumarate; 5,10-Methylenetetrahydrofolate; (S)-Malate; Citrate; 3-Oxopropanoate; Acetyl phosphate; Succinate semialdehyde; 10-Formyltetrahydrofolate; CO; HCO3-; Isocitrate; Acetoacetyl-CoA; cis-Aconitate; 5-Methyltetrahydrofolate; 5,10-Methenyltetrahydrofolate; (3S)-Citryl-CoA; (S)-Methylmalonyl-CoA; Crotonoyl-CoA; Propenoyl-CoA; 4-Hydroxybutanoic acid; (3S)-Citramalyl-CoA; 3-Hydroxypropanoate; (S)-3-Hydroxybutanoyl-CoA; (R)-Methylmalonyl-CoA; L-Malyl-CoA; 3-Hydroxypropionyl-CoA; L-erythro-3-Methylmalyl-CoA; 2-Methylfumaryl-CoA; 4-Hydroxybutyryl-CoA; 3-Methylfumaryl-CoA

Modules complete in this genome
Phosphate acetyltransferase-acetate kinase pathway, acetyl-CoA => acetate (M00579)

Related pathways
Carbon fixation by Calvin cycle
